2-deoxy-D-ribose 1-phosphate degradation in Paenibacillus macerans

Class: Carbohydrate degradation. Proteins placed by automatic annotation (unreviewed entries).

Sub-pathway: D-glyceraldehyde 3-phosphate and acetaldehyde from 2-deoxy-alpha-D-ribose 1-phosphate
Step 2 of 2: deoxyribose-phosphate aldolase (EC 4.1.2.4). Genes: deoC (DJ90_5313, A0A090ZX07)
  2-deoxy-D-ribose 5-phosphate = D-glyceraldehyde 3-phosphate + acetaldehyde [RHEA:12821]
